L-glutamate biosynthesis via GLT pathway in Amniculicola lignicola CBS 123094

Class: Amino-acid biosynthesis. Proteins placed by automatic annotation (unreviewed entries).

Sub-pathway: L-glutamate from 2-oxoglutarate and L-glutamine (NAD(+) route)
Step 1 of 1: glutamate synthase (NADH) (EC 1.4.1.14). Genes: P154DRAFT_109248 (A0A6A5WVC9)
  2 L-glutamate + NAD(+) = L-glutamine + 2-oxoglutarate + NADH + H(+) [RHEA:13753]
